Organism: Mus musculus (translated from human by orthology)
Evidence: text mining, prediction, high-throughput screens or automatic expansion of pathway diagrams; not curated as such by hand

Text-mined or predicted regulation:
Sp1 induces transcription of [this gene product] [ExTRI; PMID 23018034]
Stat1 regulates transcription of [this gene product] [PAZAR, DoRothEA confidence D; PMID 17558387]
Transcription factors without a cited paper, each regulates transcription of [this gene product]: Arid3a, Atf3, Batf, Cebpb, Creb3, Fosl1, Fosl2, Foxa2, Foxm1, Gata1, Hmbox1, Hnf1b, Hnf4g, Irf4, Jun, Junb, Jund, Mafg, Mef2a, Mef2c, Meis2, Mybl2, Nfe2, Nfic, Nr3c1, Otx2, Pbx2, Pknox1, Runx2, Runx3, Sox13, Sox6, Spi1, Stat5a, Tbx21, Tcf7, Tcf7l2, Tead4, Terf2, Zeb2 [ReMap, DoRothEA confidence D]; Cebpa, Fos, Hnf4a, Tal1 [PAZAR, ReMap, DoRothEA confidence B]; Ctcf, Esr1, Ets1, Foxa1, Gata2, Gata3, Mitf, Tfap2c [PAZAR, DoRothEA confidence D]; Ikzf1 [ARACNe-GTEx, ReMap, DoRothEA confidence C]

Target: Arhgap18
Identifier: Q8K0Q5
Protein name: Rho GTPase-activating protein 18